Organism: Psophia crepitans. Proteins placed by automatic annotation (unreviewed entries).

Sub-pathway: D-glyceraldehyde 3-phosphate and glycerone phosphate from D-glucose
Step 1 of 4: hexokinase (EC 2.7.1.1); glucokinase (EC 2.7.1.2). Genes: Hk1_1 (PSOCRE_R00284, A0A7K9XUB0)
  D-glucose + ATP = D-glucose 6-phosphate + ADP + H(+) [RHEA:17825]
  a D-hexose + ATP = a D-hexose 6-phosphate + ADP + H(+) [RHEA:22740]
Step 1 of 4: hexokinase (EC 2.7.1.1); glucokinase (EC 2.7.1.2). Genes: Hk2 (PSOCRE_R10593, A0A7K9XHG0), Hk1_0 (PSOCRE_R00280, A0A7K9XS68)
  D-glucose + ATP = D-glucose 6-phosphate + ADP + H(+) [RHEA:17825]
  a D-hexose + ATP = a D-hexose 6-phosphate + ADP + H(+) [RHEA:22740]
  D-fructose + ATP = D-fructose 6-phosphate + ADP + H(+) [RHEA:16125]
Step 1 of 4: hexokinase (EC 2.7.1.1); glucokinase (EC 2.7.1.2); mannokinase (EC 2.7.1.7). Genes: Hk3 (PSOCRE_R10848, A0A7K9XYJ3)
  D-glucose + ATP = D-glucose 6-phosphate + ADP + H(+) [RHEA:17825]
  a D-hexose + ATP = a D-hexose 6-phosphate + ADP + H(+) [RHEA:22740]
  D-fructose + ATP = D-fructose 6-phosphate + ADP + H(+) [RHEA:16125]
  D-mannose + ATP = D-mannose 6-phosphate + ADP + H(+) [RHEA:11028]
Step 2 of 4: glucose-6-phosphate isomerase (EC 5.3.1.9). Genes: Gpi (PSOCRE_R03097, A0A7K9X6A4)
  alpha-D-glucose 6-phosphate = beta-D-fructose 6-phosphate [RHEA:11816]
Step 3 of 4: 6-phosphofructokinase (EC 2.7.1.11). Genes: Pfkp (PSOCRE_R11221, A0A7K9X2Q8), Pfkm (PSOCRE_R11723, A0A7K9X6S3), Pfkl_0 (PSOCRE_R00715, A0A7K9X7T8), Pfkl_1 (PSOCRE_R00716, A0A7K9X850)
  beta-D-fructose 6-phosphate + ATP = beta-D-fructose 1,6-bisphosphate + ADP + H(+) [RHEA:16109]
Step 4 of 4: fructose-bisphosphate aldolase (EC 4.1.2.13). Genes: Aldob (PSOCRE_R02409, A0A7K9X280), Aldoc (PSOCRE_R10811, A0A7K9X3V9)
  beta-D-fructose 1,6-bisphosphate = D-glyceraldehyde 3-phosphate + dihydroxyacetone phosphate [RHEA:14729]

Sub-pathway: D-glyceraldehyde 3-phosphate from glycerone phosphate
Step 1 of 1: triose-phosphate isomerase (EC 5.3.1.1); methylglyoxal synthase (EC 4.2.3.3). Genes: Tpi1 (PSOCRE_R04428, A0A7K9X8A3)
  D-glyceraldehyde 3-phosphate = dihydroxyacetone phosphate [RHEA:18585]
  dihydroxyacetone phosphate = methylglyoxal + phosphate [RHEA:17937]

Sub-pathway: pyruvate from D-glyceraldehyde 3-phosphate
Step 1 of 5: glyceraldehyde-3-phosphate dehydrogenase (phosphorylating) (EC 1.2.1.12); glyceraldehyde-3-phosphate dehydrogenase (NAD(P)(+)) (phosphorylating) (EC 1.2.1.59). Genes: Gapdh (PSOCRE_R07757, A0A7K9X155)
  D-glyceraldehyde 3-phosphate + phosphate + NAD(+) = (2R)-3-phospho-glyceroyl phosphate + NADH + H(+) [RHEA:10300]
  S-nitroso-L-cysteinyl-[GAPDH] + L-cysteinyl-[protein] = L-cysteinyl-[GAPDH] + S-nitroso-L-cysteinyl-[protein] [RHEA:66684]
Step 4 of 5: phosphopyruvate hydratase (EC 4.2.1.11). Genes: Eno4 (PSOCRE_R10974, A0A7K9XUJ0), Eno1 (PSOCRE_R13588, A0A7K9XY22)
  (2R)-2-phosphoglycerate = phosphoenolpyruvate + H2O [RHEA:10164]
Step 5 of 5: pyruvate kinase (EC 2.7.1.40). Genes: Pkm (PSOCRE_R02570, A0A7K9X002)
  pyruvate + ATP = phosphoenolpyruvate + ADP + H(+) [RHEA:18157]

Not placed at a step:
Other members. Genes: Eno2 (PSOCRE_R04429, A0A7K9X7K9)

Pathway: glycolysis (carbohydrate degradation) in Psophia crepitans.
